Inorganic Ion Transport and Metabolism in Mycobacterium kyorinense E861
Subsystem of EMBL GEMs Mycobacterium kyorinense E861, a genome-scale metabolic model of Mycobacterium kyorinense E861. It holds 20 reactions and 12 genes.
The model file names no subsystems; reactions are grouped by the subsystem or pathway that their identifiers have in BiGG, VMH, KEGG or MetaCyc, so a group may be only a fragment of its pathway.

- Calcium [cytosol] + Sodium [periplasm] ⇌ Sodium [cytosol] + Calcium [periplasm]. Calcium / sodium antiporter (1:1), encoded by WP_065013837.1.
- ATP [cytosol] + Co2+ [cytosol] + H2O [cytosol] → ADP [cytosol] + H+ [cytosol] + Phosphate [cytosol] + Co2+ [periplasm]. Cobalt (Co+2) ABC transporter (periplasm), encoded by WP_065016568.1.
- ATP [cytosol] + H2O [cytosol] + Fe2+ [periplasm] → ADP [cytosol] + Fe2+ [cytosol] + H+ [cytosol] + Phosphate [cytosol]. Iron (II) transport via ABC system (periplasm), encoded by WP_065013500.1 or WP_065016720.1.
- Fe2+ [periplasm] + H+ [periplasm] → Fe2+ [cytosol] + H+ [cytosol]. Iron (II) transport in via proton symport (periplasm), encoded by WP_065013311.1.
- ATP [cytosol] + H2O [cytosol] + Fe-enterobactin [periplasm] → ADP [cytosol] + Fe-enterobactin [cytosol] + H+ [cytosol] + Phosphate [cytosol]. Fe-enterobactin transport via ABC system (periplasm) (EC 3.6.3.34), no gene assigned.
- FADH2 + 2 Fe-enterobactin → 2 Enterochelin + FAD + 2 Fe2+ + 2 H+ in the cytosol. Fe-enterobactin reduction (Fe(III)-unloading), no gene assigned.
- Enterochelin [periplasm] + H+ [periplasm] → H+ [cytosol] + Enterochelin [extracellular space]. Enterochelin transport (secretion periplasm), encoded by WP_065016298.1.
- ATP [cytosol] + H2O [cytosol] + Magnesium [periplasm] → ADP [cytosol] + H+ [cytosol] + Magnesium [cytosol] + Phosphate [cytosol]. Magnesium (Mg+2) ABC transporter (ubtake, periplasm) (EC 3.6.3.2), encoded by WP_065015604.1 or WP_065016563.1.
- Sodium [cytosol] + H+ [periplasm] → H+ [cytosol] + Sodium [periplasm]. Sodium transport out via proton antiport (cytoplasm to periplasm), encoded by WP_065015508.1.
- Ammonium [periplasm] ⇌ Ammonium [cytosol]. Ammonia reversible transport (periplasm), spontaneous (no gene).
- ATP [cytosol] + H2O [cytosol] + Nickel [cytosol] → ADP [cytosol] + H+ [cytosol] + Phosphate [cytosol] + Nickel [periplasm]. Nickle (Ni+2) ABC transporter (periplasm) (EC 3.6.3.24), encoded by WP_065016568.1.
- Nitric oxide [periplasm] ⇌ Nitric oxide [cytosol]. NO transport (diffusion), spontaneous (no gene).
- ATP [cytosol] + Cadmium [cytosol] + H2O [cytosol] → ADP [cytosol] + H+ [cytosol] + Phosphate [cytosol] + Cadmium [periplasm]. Cadmium (Cd+2) ABC transporter (periplasm) (EC 3.6.3.46), encoded by WP_065016568.1.
- Cadmium [periplasm] → Cadmium [cytosol]. Cadmium (+2) transport in via permease (no H+), no gene assigned.
- ATP [cytosol] + Cu2+ [cytosol] + H2O [cytosol] → ADP [cytosol] + H+ [cytosol] + Phosphate [cytosol] + Cu2+ [periplasm]. Copper (Cu+2) ABC transporter (periplasm) (EC 3.6.3.4), encoded by WP_065016568.1.
- Cu2+ [periplasm] → Cu2+ [cytosol]. Copper transport in via permease (no H+), no gene assigned.
- H+ [periplasm] + Potassium [periplasm] → H+ [cytosol] + Potassium [cytosol]. Potassium transport in via proton symport (periplasm), encoded by WP_065015509.1 or WP_065016596.1.
- Potassium [cytosol] + H+ [periplasm] → H+ [cytosol] + Potassium [periplasm]. Potassium transport out via proton antiport (periplasm), encoded by WP_065016662.1.
- ATP [cytosol] + H2O [cytosol] + Zinc [cytosol] → ADP [cytosol] + H+ [cytosol] + Phosphate [cytosol] + Zinc [periplasm]. Zinc (Zn+2) ABC transporter, efflux (periplasm) (EC 3.6.3.5), encoded by WP_065016568.1.
- Zinc [periplasm] → Zinc [cytosol]. Zinc transport in via permease (no H+), no gene assigned.